Organism: Thalassovita gelatinovora NEB572, genome GCF_012295595.1 (Alphaproteobacteria); 9 of 11 orthologous groups of one pathway present.

- PrsA, Phosphoribosylpyrophosphate synthetase (COG0462; EC 2.7.6.1): HFZ77_RS13200 (WP_058262029.1, 338 aa)
- HisG, ATP phosphoribosyltransferase (COG0040; EC 2.4.2.17): HFZ77_RS17890 (WP_058263921.1, 231 aa)
- HisI2, Phosphoribosyl-ATP pyrophosphohydrolase (COG0140; EC 3.6.1.31): HFZ77_RS04255 (WP_058263333.1, 103 aa)
- HisI1, Phosphoribosyl-AMP cyclohydrolase (COG0139; EC 3.5.4.19): HFZ77_RS01745 (WP_058260950.1, 125 aa)
- HisA, Phosphoribosylformimino-5-aminoimidazole carboxamide ribonucleotide (ProFAR) isomerase (COG0106; EC 5.3.1.16): HFZ77_RS04245 (WP_058263496.1, 240 aa)
- HisF, Imidazole glycerol-phosphate, synthase subunit (COG0107; EC 4.3.2.10): HFZ77_RS04250 (WP_058263332.1, 253 aa)
- HisH, Imidazole glycerol-phosphate synthase, glutamine amidotransferase subunit (COG0118; EC 4.3.2.10): HFZ77_RS04230 (WP_058263329.1, 212 aa)
- HisB2, Imidazole glycerol-phosphate dehydratase (COG0131; EC 4.2.1.19): HFZ77_RS04225 (WP_058263328.1, 195 aa)
- HisD, Histidinol dehydrogenase (COG0141; EC 1.1.1.23): HFZ77_RS06505 (WP_058261752.1, 433 aa)
Not found in this genome: HisB1/GmhB (COG0241), HIS2 (COG1387)

Pathway or system: Histidine biosynthesis.
